Inositol phosphate metabolism - Aeoliella fuhlenseeensis SH292
KEGG pathway aek00562
Organism: Aeoliella fuhlenseeensis SH292
Genes are placed on KEGG's reference pathway by orthology. The organism may not use every step.
Only part of this genome's gene assignments is listed here.
Class: Metabolism > Carbohydrate metabolism

Reactions
  Glycerone phosphate => D-Glyceraldehyde 3-phosphate. D-Glyceraldehyde 3-phosphate <=> Glycerone phosphate (R01015, EC 5.3.1.1). Catalysed by triosephosphate isomerase (TIM): tpiA (SH292x_002997).
